Pathway: Cellular senescence - Aptenodytes forsteri (emperor penguin)
KEGG pathway afor04218
Organism: Aptenodytes forsteri (emperor penguin) (Eukaryotes > Animals > Birds > other Neoaves)
Genes are placed on KEGG's reference pathway by orthology. The organism may not use every step.
Class: Cellular Processes > Cell growth and death

Cellular senescence is a state of irreversible cellular arrest and can be triggered by a number of factors, such as telomere shortening, oncogene activation, irradiation, DNA damage and oxidative stress. It is characterized by enlarged flattened morphology, senescence-associated beta-galactosidase (SA-b-gal) activity, secretion of inflammatory cytokines, growth factors and matrix metalloproteinases, as part of the senescence-associated secretory phenotype (SASP). Cellular senescence is functionally associated with many biological processes including aging, tumor suppression, placental biology, embryonic development, and wound healing.

## Interactions and regulation (reference wiring, genes placed by orthology)
Key: -> activation, -| inhibition, => induced expression, =| repressed expression, --- binding, -+- dissociation, ..> indirect effect, -/- lost interaction, ... state change.
TGFB2/TGFB3 -> TGFBR1/TGFBR2/103908596 [TGFBR2]
TGFBR1/TGFBR2/103908596 [TGFBR2] -> SMAD2/SMAD3
CDK6 --- CCND1/CCND2/CCND3
the complex of CDK6 + CCND1/CCND2/CCND3 -| RBL1/RBL2/103903669 [RB1] (phosphorylation)
RBL1/RBL2/103903669 [RB1] -| E2F1 group (E2F1, E2F3, E2F5, E2F4, 103896399 [transcription factor E2F2])
E2F1 group => MYBL2; FOXM1
MYBL2 --- LIN9 group (LIN9, LIN52, LIN54, RBBP4)
FOXM1 --- LIN9 group
PIK3CA group (PIK3CA, PIK3CB, PIK3CD, PIK3R2, PIK3R3, PIK3R1) -| FOXO1/FOXO3 (indirect effect)
FOXO1/FOXO3 --- SMAD2/SMAD3
SIRT1 -| FOXO3
FOXO3 => CDKN1A/103906559 [CDKN1A]
CDKN1A/103906559 [CDKN1A] -| CCNA2/CCNA1; CCNE2/CCNE1; the complex of CDK6 + CCND1/CCND2/CCND3
the complex of CDK6 + CCND1/CCND2/CCND3 -| RBL1/RBL2/103903669 [RB1] (phosphorylation)
CCNE2/CCNE1 -| RBL1/RBL2/103903669 [RB1] (phosphorylation)
CCNA2/CCNA1 -> MYBL2 (phosphorylation)
PTEN -| Phosphatidylinositol-3,4,5-trisphosphate
Phosphatidylinositol-3,4,5-trisphosphate -> AKT3/AKT2/AKT1
AKT3/AKT2/AKT1 -| FOXO3; TSC1/TSC2 (phosphorylation)
TSC1/TSC2 -| RHEB
RHEB -> MTOR
the complex of SMAD2/SMAD3 + FOXO1/FOXO3 => CDKN1A/103906559 [CDKN1A]
CDKN1A/103906559 [CDKN1A] -| CCNE2/CCNE1
CCNE2/CCNE1 -| RBL1/RBL2/103903669 [RB1] (phosphorylation)
KRAS group (KRAS, NRAS, RRAS2, MRAS, HRAS) -> PIK3CA group; RASSF5; RAF1
KRAS group -> Hydroxyl radical/Hydrogen peroxide
PIK3CA group -> Phosphatidylinositol-3,4,5-trisphosphate
RASSF5 -> HIPK1 group (HIPK1, HIPK4, HIPK2, HIPK3); PPP1CB/PPP1CC
PPP1CB/PPP1CC -> RBL1/RBL2/103903669 [RB1] (dephosphorylation)
RAF1 -> MAP2K1/MAP2K2 (phosphorylation)
MAP2K1/MAP2K2 -> MAPK1 (phosphorylation)
MAPK1 -> ETS1; MAPK12 group (MAPK12, MAPK11, MAPK13, MAPK14) (phosphorylation)
Hydroxyl radical/Hydrogen peroxide -> MAP2K3/MAP2K6
MAP2K3/MAP2K6 -> MAPK12 group (phosphorylation)
the complex of RASSF5 + BTRC/FBXW11 -| MDM2
the complex of MRE11 + RAD50 + NBN --- RAD50
the complex of MRE11 + RAD50 + NBN -> ATM (phosphorylation)
ATM -| SQSTM1
ATM -> CHEK2 (phosphorylation)
SQSTM1 -| GATA4
GATA4 => TRAF3IP2
TRAF3IP2 -> NFKB1 (indirect effect)
the complex of RAD9B + RAD1 + HUS1 --- RAD1
the complex of RAD9B + RAD1 + HUS1 -> ATR (phosphorylation)
ATR -| SQSTM1
CDC25A -> the complex of CDK1 + CCNB1/CCNB2; CCNE2/CCNE1; the complex of CDK6 + CCND1/CCND2/CCND3
CCNE2/CCNE1 -| RBL1/RBL2/103903669 [RB1] (phosphorylation)
the complex of CDK6 + CCND1/CCND2/CCND3 -| RBL1/RBL2/103903669 [RB1] (phosphorylation)
GADD45A/GADD45G/103899397 [GADD45] -| the complex of CDK1 + CCNB1/CCNB2
CDK1 --- CCNB1/CCNB2
Sirolimus -| MTOR
MAPKAPK2 -| ZFP36L1 (phosphorylation)
Calcium cation -> CALM2 group (CALM2, CALML4, 103900156 [CALM], 103901743 [CALM]); CAPN11/CAPN1/CAPN2
CALM2 group -> PPP3CA group (PPP3CA, PPP3CB, PPP3CC, PPP3R1)
PPP3CA group -> NFATC1/NFATC2/NFATC3 (dephosphorylation)
SLC25A5 group (SLC25A5, SLC25A4, SLC25A31, SLC25A6) --- the complex of SLC25A5 group + VDAC1/VDAC2/VDAC3 + PPID

## Genes
TGFB2 (103896919): transforming growth factor beta-2 [K13376]
TGFB3 (103900124): transforming growth factor beta-3 [K13377]
TGFBR1 (103907675): TGF-beta receptor type-1 [K04674; EC 2.7.11.30]
103908596: TGF-beta receptor type-2-like [K04388; EC 2.7.11.30]
TGFBR2 (103906690): TGF-beta receptor type-2 [K04388; EC 2.7.11.30]
SMAD2 (103898213): mothers against decapentaplegic homolog 2 isoform X1 [K04500]
SMAD3 (103899850): mothers against decapentaplegic homolog 3 [K23605]
CDK6 (103895923): cyclin-dependent kinase 6 [K02091; EC 2.7.11.22]
CCND1 (103904929): G1/S-specific cyclin-D1 [K04503]
CCND2 (103906574): G1/S-specific cyclin-D2 [K10151]
CCND3 (103893621): G1/S-specific cyclin-D3 [K10152]
103903669: retinoblastoma-associated protein [K06618]
RBL1 (103902230): retinoblastoma-like protein 1 [K04681]
RBL2 (103896865): retinoblastoma-like protein 2 isoform X1 [K16332]
E2F1 (103902903): LOW QUALITY PROTEIN: transcription factor E2F1 [K17454]
103896399: transcription factor E2F2 [K09389]
E2F3 (103894551): transcription factor E2F3 [K06620]
E2F5 (103896241): LOW QUALITY PROTEIN: transcription factor E2F5 [K04682]
E2F4 (103908396): transcription factor E2F4 [K04682]
PIK3CA (103906182): phosphatidylinositol 4,5-bisphosphate 3-kinase catalytic subunit alpha isoform [K00922; EC 2.7.1.153]
PIK3CB (103894035): phosphatidylinositol 4,5-bisphosphate 3-kinase catalytic subunit beta isoform [K00922; EC 2.7.1.153]
PIK3CD (103907467): phosphatidylinositol 4,5-bisphosphate 3-kinase catalytic subunit delta isoform [K00922; EC 2.7.1.153]
PIK3R2 (103899302): phosphatidylinositol 3-kinase regulatory subunit beta [K02649]
PIK3R3 (103905595): phosphatidylinositol 3-kinase regulatory subunit gamma isoform X3 [K02649]
PIK3R1 (103893369): phosphatidylinositol 3-kinase regulatory subunit alpha isoform X1 [K02649]
FOXO1 (103907985): forkhead box protein O1 [K07201]
FOXO3 (103898789): forkhead box protein O3 [K09408]
CDKN1A (103908252): cyclin-dependent kinase inhibitor 1 [K06625]
103906559: cyclin-dependent kinase inhibitor 1 [K06625]
CCNE2 (103895771): G1/S-specific cyclin-E2 [K06626]
CCNE1 (103900381): G1/S-specific cyclin-E1 [K06626]
KRAS (103898696): GTPase KRas isoform X1 [K07827]
NRAS (103893660): GTPase NRas [K07828]
RRAS2 (103906750): ras-related protein R-Ras2 [K07830]
MRAS (103895393): ras-related protein M-Ras [K07831]
HRAS (103896209): GTPase HRas [K02833]
AKT3 (103896250): RAC-gamma serine/threonine-protein kinase [K04456; EC 2.7.11.1]
AKT2 (103900090): RAC-beta serine/threonine-protein kinase [K04456; EC 2.7.11.1]
AKT1 (103900238): RAC-alpha serine/threonine-protein kinase isoform X1 [K04456; EC 2.7.11.1]
TSC1 (103905322): hamartin isoform X1 [K07206]
TSC2 (103904934): tuberin isoform X1 [K07207]
RHEB (103906000): GTP-binding protein Rheb [K07208]
MTOR (103907452): serine/threonine-protein kinase mTOR isoform X2 [K07203; EC 2.7.11.1]
PTEN (103895482): phosphatidylinositol 3,4,5-trisphosphate 3-phosphatase and dual-specificity protein phosphatase PTEN [K01110; EC 3.1.3.16, 3.1.3.48, 3.1.3.67]
SIRT1 (103908229): NAD-dependent protein deacetylase sirtuin-1 isoform X1 [K11411; EC 2.3.1.286]
CCNA2 (103907360): cyclin-A2 [K06627]
CCNA1 (103907991): cyclin-A1 [K06627]
MYBL2 (103895839): myb-related protein B [K21769]
LIN9 (103904170): protein lin-9 homolog isoform X1 [K21773]
LIN52 (103900107): protein lin-52 homolog [K21775]
LIN54 (103902597): protein lin-54 homolog [K21776]
RBBP4 (103903559): histone-binding protein RBBP4 [K10752]
FOXM1 (103908534): forkhead box protein M1 [K09406]
MDM2 (103893925): E3 ubiquitin-protein ligase Mdm2 isoform X1 [K06643; EC 2.3.2.27]
RASSF5 (103893590): ras association domain-containing protein 5 [K08015]
BTRC (103897696): F-box/WD repeat-containing protein 1A isoform X1 [K03362]
FBXW11 (103893903): F-box/WD repeat-containing protein 11 [K03362]
HIPK1 (103893556): homeodomain-interacting protein kinase 1 isoform X1 [K08826; EC 2.7.11.1]
HIPK4 (103900088): homeodomain-interacting protein kinase 4 [K08826; EC 2.7.11.1]
HIPK2 (103906456): homeodomain-interacting protein kinase 2 isoform X1 [K08826; EC 2.7.11.1]
HIPK3 (103906793): homeodomain-interacting protein kinase 3 [K08826; EC 2.7.11.1]
PPP1CB (103902648): LOW QUALITY PROTEIN: serine/threonine-protein phosphatase PP1-beta catalytic subunit [K06269; EC 3.1.3.16]
PPP1CC (103902776): serine/threonine-protein phosphatase PP1-gamma catalytic subunit [K06269; EC 3.1.3.16]
RAF1 (103905412): RAF proto-oncogene serine/threonine-protein kinase isoform X2 [K04366; EC 2.7.11.1]
MAP2K1 (103899919): dual specificity mitogen-activated protein kinase kinase 1 [K04368; EC 2.7.12.2]
MAP2K2 (103900480): dual specificity mitogen-activated protein kinase kinase 2 [K04369; EC 2.7.12.2]
MAPK1 (103900168): LOW QUALITY PROTEIN: mitogen-activated protein kinase 1 [K04371; EC 2.7.11.24]
ETS1 (103893768): protein C-ets-1 [K02678]
MAP2K3 (103904894): dual specificity mitogen-activated protein kinase kinase 3 isoform X1 [K04432; EC 2.7.12.2]
MAP2K6 (103902435): dual specificity mitogen-activated protein kinase kinase 6 [K04433; EC 2.7.12.2]
MAPK12 (103905253): mitogen-activated protein kinase 12 [K04441; EC 2.7.11.24]
MAPK11 (103905254): mitogen-activated protein kinase 11 [K04441; EC 2.7.11.24]
MAPK13 (103893653): mitogen-activated protein kinase 13 isoform X2 [K04441; EC 2.7.11.24]
MAPK14 (103893654): mitogen-activated protein kinase 14 [K04441; EC 2.7.11.24]
GADD45A (103898473): growth arrest and DNA damage-inducible protein GADD45 alpha [K04402]
103899397: growth arrest and DNA damage-inducible protein GADD45 beta [K04402]
GADD45G (103900885): growth arrest and DNA damage-inducible protein GADD45 gamma [K04402]
CDK1 (103908178): cyclin-dependent kinase 1 [K02087; EC 2.7.11.22, 2.7.11.23]
CCNB1 (103893417): G2/mitotic-specific cyclin-B1 [K05868]
CCNB2 (103899878): G2/mitotic-specific cyclin-B2 [K21770]
MRE11 (103901303): double-strand break repair protein MRE11A isoform X1 [K10865]
RAD50 (103904450): DNA repair protein RAD50 [K10866; EC 3.6.-.-]
NBN (103895751): nibrin [K10867]
ATM (103897009): LOW QUALITY PROTEIN: serine-protein kinase ATM [K04728; EC 2.7.11.1]
CHEK2 (103901854): serine/threonine-protein kinase Chk2 [K06641; EC 2.7.11.1]
RAD9B (103902780): LOW QUALITY PROTEIN: cell cycle checkpoint control protein RAD9B [K10995]
RAD1 (103903914): cell cycle checkpoint protein RAD1 [K02830; EC 3.1.11.2]
HUS1 (103907616): checkpoint protein HUS1 [K10903]
ATR (103905126): LOW QUALITY PROTEIN: serine/threonine-protein kinase ATR [K06640; EC 2.7.11.1]
CDC25A (103903477): M-phase inducer phosphatase 1 [K06645; EC 3.1.3.48]
SQSTM1 (103904394): sequestosome-1 isoform X1 [K14381]
GATA4 (103906889): transcription factor GATA-4 isoform X1 [K09183]
TRAF3IP2 (103907055): adapter protein CIKS isoform X1 [K21124]
NFKB1 (103894216): nuclear factor NF-kappa-B p105 subunit [K02580]
IL6 (103901234): interleukin-6 [K05405]
103898933: C-X-C motif chemokine 5-like [K10030]
103898934: interleukin-8 isoform X1 [K10030]
103898935: interleukin-8 [K10030]
IGFBP3 (103904018): insulin-like growth factor-binding protein 3 [K10138]
MAPKAPK2 (103893587): MAP kinase-activated protein kinase 2 [K04443; EC 2.7.11.1]
ZFP36L1 (103898913): LOW QUALITY PROTEIN: mRNA decay activator protein ZFP36L1 [K18753]
CACNA1D (103903298): voltage-dependent L-type calcium channel subunit alpha-1D [K04851]
TRPV4 (103902750): transient receptor potential cation channel subfamily V member 4 [K04973]
TRPM7 (103896708): transient receptor potential cation channel subfamily M member 7 [K04982; EC 2.7.11.1]
CAPN11 (103902673): calpain-11 [K01367; EC 3.4.22.52]
CAPN1 (103894552): calpain-1 catalytic subunit [K01367; EC 3.4.22.52]
CAPN2 (103894459): calpain-2 catalytic subunit [K03853; EC 3.4.22.53]
CALM2 (103904815): calmodulin [K02183]
CALML4 (103899913): calmodulin-like protein 4 [K02183]
103900156: calmodulin [K02183]
103901743: calmodulin, striated muscle [K02183]
PPP3CA (103894276): serine/threonine-protein phosphatase 2B catalytic subunit alpha isoform [K04348; EC 3.1.3.16]
PPP3CB (103897605): serine/threonine-protein phosphatase 2B catalytic subunit beta isoform isoform X2 [K04348; EC 3.1.3.16]
PPP3CC (103904663): serine/threonine-protein phosphatase 2B catalytic subunit gamma isoform isoform X1 [K04348; EC 3.1.3.16]
PPP3R1 (103908533): calcineurin subunit B type 1 [K06268]
NFATC1 (103897208): nuclear factor of activated T-cells, cytoplasmic 1 isoform X1 [K04446]
NFATC2 (103894642): nuclear factor of activated T-cells, cytoplasmic 2 [K17332]
NFATC3 (103896873): nuclear factor of activated T-cells, cytoplasmic 3 [K17333]
ITPR1 (103902541): inositol 1,4,5-trisphosphate receptor type 1 [K04958]
ITPR2 (103898700): inositol 1,4,5-trisphosphate receptor type 2 [K04959]
ITPR3 (103893713): inositol 1,4,5-trisphosphate receptor type 3 [K04960]
SLC25A5 (103895696): ADP/ATP translocase 2 [K05863]
SLC25A4 (103897367): ADP/ATP translocase 1 [K05863]
SLC25A31 (103907349): LOW QUALITY PROTEIN: ADP/ATP translocase 4 [K05863]
SLC25A6 (103900665): ADP/ATP translocase 3 [K05863]
PPID (103902329): peptidyl-prolyl cis-trans isomerase D [K05864; EC 5.2.1.8]
VDAC1 (103904440): voltage-dependent anion-selective channel protein 1 [K05862]
VDAC2 (103897578): voltage-dependent anion-selective channel protein 2 isoform X1 [K15040]
VDAC3 (103898505): voltage-dependent anion-selective channel protein 3 isoform X1 [K15041]
MCU (103895515): calcium uniporter protein, mitochondrial [K20858]

## Compounds on the reference map, across all species
Hydrogen peroxide; Calcium cation; Phosphatidylinositol-3,4,5-trisphosphate; Sirolimus; Hydroxyl radical

## Related pathways
Calcium signaling pathway; FoxO signaling pathway; Cell cycle; p53 signaling pathway; mTOR signaling pathway
